A KEGG organism pathway
Organism: Luteibacter sp. E-22 (Prokaryotes > Bacteria > other Gammaproteobacteria > Luteibacter)
The steps and any description are KEGG's general ones. This genome's genes are matched to them by orthology.
Only part of this genome's gene assignments is listed here.

[Reactions]
- L-Glutamine => Carbamoyl phosphate. 2 ATP + L-Glutamine + HCO3- + H2O <=> 2 ADP + Orthophosphate + L-Glutamate + Carbamoyl phosphate (R00575, EC 6.3.5.5). Catalysed by carbamoyl-phosphate synthase large subunit: carB (ACN9M2_12225).
- Orotate + 5-Phospho-alpha-D-ribose 1-diphosphate <=> Orotidine 5'-phosphate. Orotidine 5'-phosphate + Diphosphate <=> Orotate + 5-Phospho-alpha-D-ribose 1-diphosphate (R01870, EC 2.4.2.10). Catalysed by orotate phosphoribosyltransferase: pyrE (ACN9M2_17905).
- dUDP <=> dUTP. ATP + dUDP <=> ADP + dUTP (R02331, EC 2.7.4.6). Catalysed by nucleoside-diphosphate kinase: ndk (ACN9M2_10540).
- dTMP => dTDP. ATP + dTMP <=> ADP + dTDP (R02094, EC 2.7.4.9). Catalysed by dTMP kinase: tmk (ACN9M2_08565).
- dTDP <=> dTTP. ATP + dTDP <=> ADP + dTTP (R02093, EC 2.7.4.6). Catalysed by nucleoside-diphosphate kinase: ndk.
- UDP <=> UTP. ATP + UDP <=> ADP + UTP (R00156, EC 2.7.4.6). Catalysed by nucleoside-diphosphate kinase: ndk.
- CTP <=> CDP. ATP + CDP <=> ADP + CTP (R00570, EC 2.7.4.6). Catalysed by nucleoside-diphosphate kinase: ndk.
- dUMP => dUDP. ATP + dUMP <=> ADP + dUDP (R02098, EC 2.7.4.9). Catalysed by dTMP kinase: tmk.
- dTTP => dTMP. dTTP + H2O <=> dTMP + Diphosphate (R11323, EC 3.6.1.9). Catalysed by nucleoside triphosphate diphosphatase: mazG (ACN9M2_15055).
- UTP => UMP. UTP + H2O <=> UMP + Diphosphate (R00662, EC 3.6.1.9). Catalysed by nucleoside triphosphate diphosphatase: mazG.
- CTP => CMP. CTP + H2O <=> CMP + Diphosphate (R00515, EC 3.6.1.9). Catalysed by nucleoside triphosphate diphosphatase: mazG.
- dCDP <=> dCTP. ATP + dCDP <=> ADP + dCTP (R02326, EC 2.7.4.6). Catalysed by nucleoside-diphosphate kinase: ndk.
- 2'-Deoxy-5-hydroxymethylcytidine-5'-diphosphate => 2'-Deoxy-5-hydroxymethylcytidine-5'-triphosphate. 2'-Deoxy-5-hydroxymethylcytidine-5'-diphosphate + ATP <=> 2'-Deoxy-5-hydroxymethylcytidine-5'-triphosphate + ADP (R00139, EC 2.7.4.6). Catalysed by nucleoside-diphosphate kinase: ndk.
- dCTP => dUTP. dCTP + H2O <=> dUTP + Ammonia (R02325, EC 3.5.4.13). Catalysed by dCTP deaminase: dcd (ACN9M2_08050).

Name of this pathway: Pyrimidine metabolism - Luteibacter sp. E-22
KEGG pathway luz00240
Class: Metabolism > Nucleotide metabolism
